Protein modification > phosphorylation > protein kinase (BUD32)
Elaeis guineensis, MapMan bin assignment (PLAZA 5.0)

Identifier: 18.4.9
Parent bin: Protein modification > phosphorylation

Genes assigned to this bin (1):
- p5.00_sc00217_p0032
